Organism: Alkalihalobacillus alcalophilus ATCC 27647 = CGMCC 1.3604. Proteins placed by automatic annotation (unreviewed entries).

Sub-pathway: (4-hydroxyphenyl)pyruvate from prephenate (NAD(+) route)
Step 1 of 1: prephenate dehydrogenase (EC 1.3.1.12). Genes: BALCAV_0200315 (A0A094WSS7)
  prephenate + NAD(+) = 3-(4-hydroxyphenyl)pyruvate + CO2 + NADH [RHEA:13869]

Pathway: L-tyrosine biosynthesis (amino-acid biosynthesis) in Alkalihalobacillus alcalophilus ATCC 27647 = CGMCC 1.3604.
